LPS lipid A biosynthesis in Bradyrhizobium valentinum

Class: Bacterial outer membrane biogenesis. Proteins placed by automatic annotation (unreviewed entries).

Member: UDP-3-O-(3-hydroxymyristoyl)glucosamine N-acyltransferase (EC 2.3.1.191). Genes: lpxD (CP49_38415, A0A0R3L4J6), lpxD (CP49_41465, A0A0R3LKP1)
  a UDP-3-O-[(3R)-3-hydroxyacyl]-alpha-D-glucosamine + a (3R)-hydroxyacyl-[ACP] = a UDP-2-N,3-O-bis[(3R)-3-hydroxyacyl]-alpha-D-glucosamine + holo-[ACP] + H(+) [RHEA:53836]
Member: lipid-A-disaccharide synthase (EC 2.4.1.182). Genes: lpxB (CP49_38385, A0A0R3KYI8)
  a lipid X + a UDP-2-N,3-O-bis[(3R)-3-hydroxyacyl]-alpha-D-glucosamine = a lipid A disaccharide + UDP + H(+) [RHEA:67828]
